AGORA2 Enterococcus gallinarum ERR2221362: Starch and sucrose metabolism
Organism: Enterococcus gallinarum ERR2221362
12 reactions and 20 genes.

- cellobiose + H2O -> 2 D-glucose in the cytosol. 1,4-beta-D-Glucan glucohydrolase (EC 3.2.1.21), encoded by ERR2221362.contigs.RAST.CDS.1304 or ERR2221362.contigs.RAST.CDS.920 or ERR2221362.contigs.RAST.CDS.129 or ERR2221362.contigs.RAST.CDS.466 or ERR2221362.contigs.RAST.CDS.3006 or ERR2221362.contigs.RAST.CDS.134 or ERR2221362.contigs.RAST.CDS.1800 or ERR2221362.contigs.RAST.CDS.921 or ERR2221362.contigs.RAST.CDS.927 or ERR2221362.contigs.RAST.CDS.3029.
- H2O + alpha-Methyl-D-glucoside <-> D-glucose + methanol in the cytosol. beta-glucosidase (methyl-alpha-D-glucoside) (EC 3.2.1.21), encoded by ERR2221362.contigs.RAST.CDS.1800 or ERR2221362.contigs.RAST.CDS.3029 or ERR2221362.contigs.RAST.CDS.927 or ERR2221362.contigs.RAST.CDS.921 or ERR2221362.contigs.RAST.CDS.920 or ERR2221362.contigs.RAST.CDS.1304 or ERR2221362.contigs.RAST.CDS.3006 or ERR2221362.contigs.RAST.CDS.466 or ERR2221362.contigs.RAST.CDS.134 or ERR2221362.contigs.RAST.CDS.129.
- H2O + beta-Methylglucoside <-> D-glucose + methanol in the cytosol. beta-glucosidase (EC 3.2.1.21), encoded by ERR2221362.contigs.RAST.CDS.3029 or ERR2221362.contigs.RAST.CDS.927 or ERR2221362.contigs.RAST.CDS.921 or ERR2221362.contigs.RAST.CDS.1800 or ERR2221362.contigs.RAST.CDS.3006 or ERR2221362.contigs.RAST.CDS.134 or ERR2221362.contigs.RAST.CDS.466 or ERR2221362.contigs.RAST.CDS.129 or ERR2221362.contigs.RAST.CDS.1304 or ERR2221362.contigs.RAST.CDS.920.
- Maltose + phosphate <-> beta D-Glucose 1-phosphate + D-glucose in the cytosol. Maltose phosphorylase (EC 2.4.1.8), encoded by (ERR2221362.contigs.RAST.CDS.827 or ERR2221362.contigs.RAST.CDS.3008) and (ERR2221362.contigs.RAST.CDS.3008 or ERR2221362.contigs.RAST.CDS.827).
- phosphate + Trehalose <-> beta D-Glucose 1-phosphate + D-glucose in the cytosol. alpha,alpha-Trehalose:orthophosphate beta-D-glucosyltransferase (EC 2.4.1.64), encoded by (ERR2221362.contigs.RAST.CDS.3008 or ERR2221362.contigs.RAST.CDS.827) and (ERR2221362.contigs.RAST.CDS.827 or ERR2221362.contigs.RAST.CDS.3008).
- H2O + Sucrose 6-phosphate -> D-Fructose + D-Glucose 6-phosphate in the cytosol. beta-fructofuranosidase (EC 3.2.1.26), encoded by ERR2221362.contigs.RAST.CDS.1113.
- phosphate + alpha,alpha-Trehalose 6-phosphate <-> D-Glucose 1-phosphate + D-Glucose 6-phosphate in the cytosol. trehalose 6-phosphate:phosphate b-D-glucosyltransferase (EC 2.4.1.216), encoded by ERR2221362.contigs.RAST.CDS.216.
- ADP alpha-D-glucoside(2-) -> ADP + Glycogen + H+ in the cytosol. glycogen synthase (ADPGlc) (EC 2.4.1.21), encoded by ERR2221362.contigs.RAST.CDS.2137.
- Glycogen + phosphate -> D-Glucose 1-phosphate in the cytosol. glycogen phosphorylase, encoded by ERR2221362.contigs.RAST.CDS.2136.
- H2O + Maltose 6-phosphate -> D-Glucose 6-phosphate + D-glucose in the cytosol. maltose-6-phosphate hydrolase (EC 3.2.1.122), encoded by ERR2221362.contigs.RAST.CDS.3113 or ERR2221362.contigs.RAST.CDS.2026.
- Acetyl-CoA + Maltose <-> Acetyl-maltose + CoA in the cytosol. maltose O-acetyltransferase (EC 2.3.1.79), encoded by ERR2221362.contigs.RAST.CDS.1820.
- H2O + alpha,alpha-Trehalose 6-phosphate -> D-Glucose 6-phosphate + D-glucose in the cytosol. trehalose-6-phosphate hydrolase (EC 3.2.1.93), encoded by ERR2221362.contigs.RAST.CDS.3155.